One subsystem of EMBL GEMs Leifsonia xyli SE134, a genome-scale metabolic model of Leifsonia xyli SE134: 3 reactions and 1 gene.
The model file names no subsystems; reactions are grouped by the subsystem or pathway that their identifiers have in BiGG, VMH, KEGG or MetaCyc, so a group may be only a fragment of its pathway.

1. Mannase
   H2O + Mannotetraose -> D-Mannose + Mannotriose (beta-1,4)  (cytosol)
   Genes: WP_064110784.1

2. Mannase
   H2O + Mannotriose (beta-1,4) -> D-Mannose + Mannobiose (beta-1,4)  (cytosol)
   Genes: WP_064110784.1

3. Mannase
   H2O + Mannobiose (beta-1,4) -> 2 D-Mannose  (cytosol)
   Genes: WP_064110784.1

Subsystem: Mannan Metabolism